A KEGG organism pathway
Organism: Streptomyces deccanensis (Prokaryotes > Bacteria > Actinomycetota > Streptomyces)
Derived from the reference map by orthology, which does not show that the pathway is active here.

## Reaction sequence 1 (genes listed for only part of it)
1) Catechol => cis,cis-Muconate. Catechol + Oxygen <=> cis,cis-Muconate (R00817, EC 1.13.11.1). Catalysed by catechol 1,2-dioxygenase: L3078_43795.
2) cis,cis-Muconate <=> (S)-5-Oxo-2,5-dihydrofuran-2-acetate. Reaction R06989. No gene is listed for this step.
3) (S)-5-Oxo-2,5-dihydrofuran-2-acetate <=> 2-Oxo-2,3-dihydrofuran-5-acetate. Reaction R06990. No gene is listed for this step.
4) 2-Oxo-2,3-dihydrofuran-5-acetate => 3-Oxoadipate. 2-Oxo-2,3-dihydrofuran-5-acetate + H2O <=> 3-Oxoadipate (R02991, EC 3.1.1.24). Catalysed by 3-oxoadipate enol-lactonase: L3078_04115, L3078_41830; 3-oxoadipate enol-lactonase / 4-carboxymuconolactone decarboxylase: pcaD (L3078_38695), pcaC (L3078_37280).

## Further reactions
Cyclohexane-1-carboxylate => trans-4-Hydroxycyclohexanecarboxylate. Cyclohexane-1-carboxylate + 2 Reduced ferredoxin + Oxygen + 2 H+ <=> trans-4-Hydroxycyclohexanecarboxylate + 2 Oxidized ferredoxin + H2O (R13327, EC 1.14.15.40). Catalysed by 3-phenylpropionate/trans-cinnamate dioxygenase ferredoxin reductase component: L3078_14820, L3078_01025, L3078_12385, L3078_40760; ferredoxin, 2Fe-2S: L3078_01020.
2-Hydroxy-2,4-pentadienoate => 4-Hydroxy-2-oxopentanoate. 2-Hydroxy-2,4-pentadienoate + H2O <=> 4-Hydroxy-2-oxopentanoate (R02601, EC 4.2.1.80). Catalysed by 2-keto-4-pentenoate hydratase: L3078_04180, L3078_04225.
4-Hydroxy-2-oxopentanoate => Acetaldehyde + Pyruvate. Acetaldehyde + Pyruvate <=> 4-Hydroxy-2-oxopentanoate (R00750, EC 4.1.3.39). Catalysed by 4-hydroxy 2-oxovalerate aldolase: dmpG (L3078_04190).
Acetaldehyde <=> Acetyl-CoA. Acetaldehyde + CoA + NAD+ <=> Acetyl-CoA + NADH + H+ (R00228, EC 1.2.1.10). Catalysed by acetaldehyde dehydrogenase: L3078_04185.
2-Hydroxymuconate semialdehyde => 2-Hydroxymuconate. 2-Hydroxymuconate semialdehyde + NAD+ + H2O <=> 2-Hydroxymuconate + NADH + H+ (R02762, EC 1.2.1.85). Catalysed by aminomuconate-semialdehyde/2-hydroxymuconate-6-semialdehyde dehydrogenase: L3078_40750.
2-Hydroxymuconate <=> gamma-Oxalocrotonate (R03966, EC 5.3.2.6). Catalysed by 4-oxalocrotonate tautomerase: L3078_00390.
Benzene-1,2,4-triol => 3-Hydroxy-cis,cis-muconate. Benzene-1,2,4-triol + Oxygen <=> 3-Hydroxy-cis,cis-muconate (R04061, EC 1.13.11.37). Catalysed by hydroxyquinol 1,2-dioxygenase: L3078_42005, L3078_39455.
2-Maleylacetate => 3-Oxoadipate. 3-Oxoadipate + NAD+ <=> 2-Maleylacetate + NADH + H+ (R02988, EC 1.3.1.32). Catalysed by maleylacetate reductase: L3078_39460, L3078_42010, L3078_06310.
3-Oxoadipate => 3-Oxoadipyl-CoA. Succinyl-CoA + 3-Oxoadipate <=> Succinate + 3-Oxoadipyl-CoA (R02990, EC 2.8.3.6). Catalysed by 3-oxoadipate CoA-transferase, alpha subunit: L3078_04620; 3-oxoadipate CoA-transferase, beta subunit: L3078_04615.
3-Oxoadipyl-CoA => Succinyl-CoA + Acetyl-CoA. Succinyl-CoA + Acetyl-CoA <=> CoA + 3-Oxoadipyl-CoA (R00829, EC 2.3.1.16). Catalysed by acetyl-CoA acyltransferase: L3078_35140, L3078_00685.
2-Maleylacetate => 3-Oxoadipate. 3-Oxoadipate + NADP+ <=> 2-Maleylacetate + NADPH + H+ (R02989, EC 1.3.1.32). Catalysed by maleylacetate reductase: L3078_39460, L3078_42010, L3078_06310.
3,4-Dihydroxybenzoate => 3-Carboxy-cis,cis-muconate. 3,4-Dihydroxybenzoate + Oxygen <=> 3-Carboxy-cis,cis-muconate (R01631, EC 1.13.11.3). Catalysed by protocatechuate 3,4-dioxygenase, alpha subunit: pcaG (L3078_38705); protocatechuate 3,4-dioxygenase, beta subunit: pcaH (L3078_38710).
3-Carboxy-cis,cis-muconate => 2-Carboxy-2,5-dihydro-5-oxofuran-2-acetate. 2-Carboxy-2,5-dihydro-5-oxofuran-2-acetate <=> 3-Carboxy-cis,cis-muconate (R03307, EC 5.5.1.2). Catalysed by 3-carboxy-cis,cis-muconate cycloisomerase: pcaB (L3078_38700).
2-Carboxy-2,5-dihydro-5-oxofuran-2-acetate <=> 2-Oxo-2,3-dihydrofuran-5-acetate. 2-Carboxy-2,5-dihydro-5-oxofuran-2-acetate <=> 2-Oxo-2,3-dihydrofuran-5-acetate + CO2 (R03470, EC 4.1.1.44). Catalysed by 4-carboxymuconolactone decarboxylase: L3078_40570, L3078_00995, L3078_06285; 3-oxoadipate enol-lactonase / 4-carboxymuconolactone decarboxylase: pcaD, pcaC.
4-Hydroxybenzoate <=> 3,4-Dihydroxybenzoate. 4-Hydroxybenzoate + Oxygen + NADPH + H+ <=> 3,4-Dihydroxybenzoate + NADP+ + H2O (R01298, EC 1.14.13.2). Catalysed by p-hydroxybenzoate 3-monooxygenase: L3078_24505, L3078_41690, L3078_03045.
3-Hydroxypimeloyl-CoA => 3-Oxopimeloyl-CoA. 3-Hydroxypimeloyl-CoA + NAD+ <=> 3-Oxopimeloyl-CoA + NADH + H+ (R05305, EC 1.1.1.35). Catalysed by 3-hydroxyacyl-CoA dehydrogenase / enoyl-CoA hydratase / 3-hydroxybutyryl-CoA epimerase: L3078_38860.
3-Oxopimeloyl-CoA => Glutaryl-CoA. 3-Oxopimeloyl-CoA + CoA <=> Glutaryl-CoA + Acetyl-CoA (R05586, EC 2.3.1.16). Catalysed by acetyl-CoA acyltransferase: L3078_35140, L3078_00685.
Glutaryl-CoA => Crotonoyl-CoA. Glutaryl-CoA + Electron-transferring flavoprotein <=> Crotonoyl-CoA + Reduced electron-transferring flavoprotein + CO2 (R02488, EC 1.3.8.6). Catalysed by glutaryl-CoA dehydrogenase: L3078_10050, L3078_43565, L3078_44045, L3078_01040.
Crotonoyl-CoA => (S)-3-Hydroxybutanoyl-CoA. (S)-3-Hydroxybutanoyl-CoA <=> Crotonoyl-CoA + H2O (R03026, EC 4.2.1.17). Catalysed by enoyl-CoA hydratase: L3078_31695; 3-hydroxyacyl-CoA dehydrogenase / enoyl-CoA hydratase / 3-hydroxybutyryl-CoA epimerase: L3078_38860.
(S)-3-Hydroxybutanoyl-CoA => Acetoacetyl-CoA. (S)-3-Hydroxybutanoyl-CoA + NADP+ <=> Acetoacetyl-CoA + NADPH + H+ (R01976, EC 1.1.1.157). Catalysed by 3-hydroxybutyryl-CoA dehydrogenase: L3078_09035, L3078_23220, L3078_31320, L3078_43600, L3078_01045, L3078_01295, L3078_37540.
Acetoacetyl-CoA => Acetyl-CoA. 2 Acetyl-CoA <=> CoA + Acetoacetyl-CoA (R00238, EC 2.3.1.16, 2.3.1.9). Catalysed by acetyl-CoA C-acetyltransferase: L3078_18735, L3078_38855, L3078_31405, L3078_01280, L3078_02685, L3078_11935, L3078_13810; acetyl-CoA acyltransferase: L3078_35140, L3078_00685.
2,3-Dihydroxybenzoate => Catechol. 2,3-Dihydroxybenzoate <=> Catechol + CO2 (R00821, EC 4.1.1.46). Catalysed by 2,3-dihydroxybenzoate decarboxylase: L3078_42025.
3-Hydroxybenzoate => 2,5-Dihydroxybenzoate. 3-Hydroxybenzoate + Oxygen + NADH + H+ <=> 2,5-Dihydroxybenzoate + NAD+ + H2O (R02589, EC 1.14.13.24). Catalysed by 3-hydroxybenzoate 6-monooxygenase: L3078_43675.

## Compounds on the reference map, across all species
Pyruvate; Acetyl-CoA; Oxaloacetate; Acetaldehyde; Catechol; Succinyl-CoA; Phenol; 4-Hydroxybenzoate; Benzoate; 2,3-Dihydroxybenzoate; 3,4-Dihydroxybenzoate; Acetoacetyl-CoA; Benzoyl-CoA; Glutaryl-CoA; Hydroquinone; 3-Hydroxybenzoate; 2-Hydroxy-2,4-pentadienoate; 2,5-Dihydroxybenzoate; 2-Hydroxymuconate semialdehyde; 3-Oxoadipate; Crotonoyl-CoA; Pimeloyl-CoA; (S)-3-Hydroxybutanoyl-CoA; 3-Carboxy-cis,cis-muconate; 2-Carboxy-2,5-dihydro-5-oxofuran-2-acetate; Benzene; Resorcinol; 2-Maleylacetate; 3-Oxoadipyl-CoA; Glutaconyl-1-CoA; cis,cis-Muconate; 2-Hydroxymuconate; 4-Methoxybenzoate; Benzene-1,2,4-triol; 4-Hydroxybenzoyl-CoA; gamma-Oxalocrotonate; 2-Oxo-2,3-dihydrofuran-5-acetate; 4-Hydroxy-2-oxopentanoate; 2-Pyrone-4,6-dicarboxylate; 3-Hydroxy-cis,cis-muconate; cis-1,2-Dihydrobenzene-1,2-diol; 4-Carboxy-4-hydroxy-2-oxoadipate; (1E,3E)-4-Hydroxybuta-1,3-diene-1,2,4-tricarboxylate; (1E)-4-Oxobut-1-ene-1,2,4-tricarboxylate; 3-Carboxy-2-hydroxymuconate semialdehyde; 4-Carboxy-2-hydroxymuconate semialdehyde; 3-Carboxy-2,5-dihydro-5-oxofuran-2-acetate; 2-Hydroxy-2-hydropyrone-4,6-dicarboxylate; Parapyruvate; 4-Methylene-2-oxoglutarate; (1R,6S)-1,6-Dihydroxycyclohexa-2,4-diene-1-carboxylate; Cyclohexa-1,5-diene-1-carbonyl-CoA; 2-Aminobenzenesulfonate; 3-Sulfocatechol; 3-Hydroxypimeloyl-CoA; 3-Oxopimeloyl-CoA; 6-Carboxyhex-2-enoyl-CoA; 6-Hydroxycyclohex-1-ene-1-carbonyl-CoA; Cyclohexa-2,5-diene-1-carbonyl-CoA; Cyclohexa-1,4-diene-1-carbonyl-CoA; Cyclohex-1-ene-1-carbonyl-CoA; 2-Hydroxycyclohexane-1-carbonyl-CoA; 2-Oxocyclohexane-1-carbonyl-CoA; 6-Oxocyclohex-1-ene-1-carbonyl-CoA; Cyclohexane-1-carboxylate; Cyclohexane-1-carbonyl-CoA; 5-Carboxy-2-pentenoyl-CoA; (S)-5-Oxo-2,5-dihydrofuran-2-acetate; 3,4-Didehydroadipyl-CoA; 3,4-Didehydroadipyl-CoA semialdehyde; 2,3-Epoxy-2,3-dihydrobenzoyl-CoA; 2,6-Dihydroxybenzoate

Name of this pathway: Benzoate degradation - Streptomyces deccanensis
KEGG pathway sdec00362
Class: Metabolism > Xenobiotics biodegradation and metabolism

## Related pathways
Glycolysis / Gluconeogenesis; Citrate cycle (TCA cycle); Tyrosine metabolism; Phenylalanine metabolism; Chlorocyclohexane and chlorobenzene degradation; Aminobenzoate degradation; Folate biosynthesis
